L-cysteine biosynthesis in Mesorhizobium sanjuanii

Class: Amino-acid biosynthesis. Proteins placed by automatic annotation (unreviewed entries).

Sub-pathway: L-cysteine from L-serine
Step 1 of 2: serine O-acetyltransferase (EC 2.3.1.30). Genes: cysE (CN311_31560, A0A2A6F5P5)
  L-serine + acetyl-CoA = O-acetyl-L-serine + CoA [RHEA:24560]
